XMP biosynthesis via de novo pathway in Eimeria maxima

Class: Purine metabolism. Proteins placed by automatic annotation (unreviewed entries).

Sub-pathway: XMP from IMP
Step 1 of 1: IMP dehydrogenase (EC 1.1.1.205). Genes: EMWEY_00005140 (U6LYN7)
  IMP + NAD(+) + H2O = XMP + NADH + H(+) [RHEA:11708]
